Response to cold temperature

Organism: Solanum lycopersicum
Source: Plant Reactome R-SLY-8879007; GO: response to cold (GO:0009409)

Inferred computationally, by protein orthology, from the curated rice pathway; names of forms and residue numbers follow that pathway's proteins.

Parent pathway: Responses to stimuli: abiotic stimuli and stresses

Steps (the source gives no order; links and order are inferred where one step's product is used by another):

Step 1: expression of MYB15 homolog
Outputs: LOC101265029
Compartment: nucleoplasm
Next: step 2

Step 2: expression of CBF1 homolog
Outputs: CBF1 homolog
Compartment: nucleoplasm
Inhibitors (-): LOC101265029
Where:
  CBF1 homolog = any of Homologues of DREB1C, Homologues of CBF1 homolog, Homologues of DREB1G
  Homologues of DREB1C = any of Solyc12g056430.1, LOC101248897, LOC104648613
  Homologues of CBF1 homolog = any of CBF1 homolog (Solyc12g056430.1), CBF1 homolog (LOC101248897), CBF1 homolog (LOC104648613)
  Homologues of DREB1G = any of DREB1G (Solyc12g056430.1), DREB1G (LOC101248897), DREB1G (LOC104648613)
Next: step 3

Step 3: expression of RAP2-1 homolog
Outputs: Homologues of RAP2.1 homolog
Compartment: nucleoplasm
Activators (+): CBF1 homolog
Where:
  Homologues of RAP2.1 homolog = any of Solyc04g078640.2, LOC101268529

Step 4: expression of LOS2 homolog
Outputs: LOS2 homolog
Compartment: nucleoplasm
Where:
  LOS2 homolog = any of LOS2 homolog (Solyc06g076655.1), Solyc06g076655.1

Step 5: expression of FR6
Outputs: LOC101267765
Compartment: nucleoplasm

Participating genes (8): LOC101248897, LOC101265029, LOC101267765, LOC101268529, LOC104648613, Solyc04g078640.2, Solyc06g076655.1, Solyc12g056430.1